Fatty acid beta-oxidation in Marinobacter maroccanus

Class: Lipid metabolism. Proteins placed by automatic annotation (unreviewed entries).

Member: long-chain-acyl-CoA dehydrogenase (EC 1.3.8.8); medium-chain acyl-CoA dehydrogenase (EC 1.3.8.7). Genes: fadE (KEHDKFFH_06380, A0A2S5ZBR8), KEHDKFFH_07295 (A0A2S5ZC97)
  a long-chain 2,3-saturated fatty acyl-CoA + oxidized [electron-transfer flavoprotein] + H(+) = a long-chain (2E)-enoyl-CoA + reduced [electron-transfer flavoprotein] [RHEA:17721]
  a medium-chain 2,3-saturated fatty acyl-CoA + oxidized [electron-transfer flavoprotein] + H(+) = a medium-chain (2E)-enoyl-CoA + reduced [electron-transfer flavoprotein] [RHEA:14477]
Member: acetyl-CoA C-acyltransferase (EC 2.3.1.16). Genes: fadA (KEHDKFFH_03310, A0A2S5ZDM5)
  an acyl-CoA + acetyl-CoA = a 3-oxoacyl-CoA + CoA [RHEA:21564]
Member: 3-hydroxyacyl-CoA dehydrogenase (EC 1.1.1.35). Genes: KEHDKFFH_17440 (A0A2S5Z674), KEHDKFFH_04730 (A0A2S5ZCF5), KEHDKFFH_03315 (A0A2S5ZDK7)
  a (3S)-3-hydroxyacyl-CoA + NAD(+) = a 3-oxoacyl-CoA + NADH + H(+) [RHEA:22432]
Other members. Genes: KEHDKFFH_19145 (A0A2S5Z533)
